Regulon: LOC107421189 targets
Species: Ziziphus jujuba
Database: PlantRegMap
Product: transcription factor HY5
Method: promoter motif matches that lie in conserved elements or pass the FunTFBS conservation filter

Targets with a functional binding site (FunTFBS) (44):
LOC107404515, LOC107404980, LOC107405877, LOC107407473, LOC107409453, LOC107410557, LOC107410839, LOC107413678, LOC107413755, LOC107414013, LOC107414014, LOC107414034, LOC107414179, LOC107414998, LOC107415239, LOC107418252, LOC107418288, LOC107418917, LOC107418964, LOC107420053, LOC107420220, LOC107420230, LOC107420255, LOC107421097, LOC107422341,
LOC107422836, LOC107422839, LOC107424594, LOC107424811, LOC107425090, LOC107425911, LOC107426146, LOC107426740, LOC107426786, LOC107426881, LOC107427284, LOC107428241, LOC107428503, LOC107430085, LOC107430803, LOC107430964, LOC107431637, TRNAD-GUC, TRNAI-UAU

Targets with a motif in a conserved element (140):
LOC107403443, LOC107403892, LOC107403959, LOC107404190, LOC107404749, LOC107404779, LOC107405038, LOC107405286, LOC107405310, LOC107405503, LOC107406318, LOC107406509, LOC107407389, LOC107408479, LOC107410225, LOC107410284, LOC107410562, LOC107410663, LOC107410754, LOC107411014, LOC107411057, LOC107411178, LOC107411206, LOC107411529, LOC107411766,
LOC107412530, LOC107412627, LOC107412713, LOC107412846, LOC107413107, LOC107413529, LOC107413573, LOC107413601, LOC107413660, LOC107413930, LOC107413944, LOC107414022, LOC107414089, LOC107414223, LOC107414572, LOC107414612, LOC107414861, LOC107415073, LOC107415193, LOC107415566, LOC107415576, LOC107415970, LOC107415982, LOC107416270, LOC107416337,
LOC107416516, LOC107416539, LOC107416554, LOC107418100, LOC107418776, LOC107419173, LOC107419565, LOC107420108, LOC107420142, LOC107420177, LOC107420482, LOC107420883, LOC107421047, LOC107421083, LOC107421201, LOC107421309, LOC107421570, LOC107421690, LOC107421948, LOC107421995, LOC107422472, LOC107422473, LOC107422616, LOC107422846, LOC107423171,
LOC107423308, LOC107423359, LOC107423363, LOC107423392, LOC107423733, LOC107424276, LOC107424316, LOC107424395, LOC107424581, LOC107424599, LOC107424670, LOC107424725, LOC107424836, LOC107425168, LOC107425318, LOC107425379, LOC107425525, LOC107425555, LOC107425633, LOC107425980, LOC107425989, LOC107426053, LOC107426569, LOC107426766, LOC107427085,
LOC107427248, LOC107427479, LOC107427483, LOC107427577, LOC107427739, LOC107427741, LOC107428312, LOC107428711, LOC107428806, LOC107428831, LOC107428853, LOC107429011, LOC107429277, LOC107429283, LOC107429456, LOC107430055, LOC107430212, LOC107430632, LOC107430721, LOC107431437, LOC107432189, LOC107432195, LOC107432311, LOC107432380, LOC107432745,
LOC107432941, LOC107433221, LOC107434077, LOC107434515, LOC107434626, LOC107434668, LOC107435010, LOC107435148, LOC107435243, LOC107435549, LOC107435648, LOC107435651, LOC107435703, TRNAA-UGC, TRNAM-CAU
